Reactions with no subsystem in Rhodobacter sphaeroides 2 4 1 2 4 1 ATCC BAA 808
Subsystem of EMBL GEMs Rhodobacter sphaeroides 2 4 1 2 4 1 ATCC BAA 808, a genome-scale metabolic model of Rhodobacter sphaeroides 2 4 1 2 4 1 ATCC BAA 808. It holds 19 reactions and 14 genes.

reaction | equation | compartment | EC | gene rule | PMID
Alcohol dehydrogenase (propanol) | NAD+ + 1-Propanol <-> H+ + NADH + Propanal | cytosol | 1.1.1.202 | YP_352372.1 or YP_354917.2 | -
Arsenate reductase (thioredoxin) | Arsenate + Reduced thioredoxin -> Arsenite + H2O + Oxidized thioredoxin | cytosol | 1.20.4.4 | YP_345399.1 | -
3 hydroxyacyl CoA dehydratase  3 hydroxydodecanoyl CoA | (S)-3-Hydroxydodecanoyl-CoA <-> H2O + Trans Dodec 2 enoyl CoA | cytosol | - | YP_353996.1 | -
NAD(P)H-flavin oxidoreductase | Reduced FMN + NADP+ -> FMN + H+ + NADPH | cytosol | 1.5.1.39 | YP_354586.1 | -
Glutaredoxin reductase | Glutaredoxin (oxidized) + 2 Reduced glutathione -> Glutaredoxin (reduced) + Oxidized glutathione | cytosol | 1.8.4.2 | YP_354277.1 | -
SCYSSL | 2 Reduced glutathione + S-Sulfo-L-cysteine <-> L-Cysteine + Oxidized glutathione + H+ + Sulfite | cytosol | - | - | -
Biomass reaction | 0.000215957 10-Formyltetrahydrofolate + 0.497466 L-Alanine + 0.000215957 S-Adenosyl-L-methionine + 0.286451 L-Arginine + 0.233442 L-Asparagine + 0.233442 L-Aspartate + 52.4155 ATP + 0.00504062 Calcium + 0.00504062 Chloride + 0.000557809 CoA + 9.68419e-05 Co2+ + 0.129292 CTP + 0.000686609 Cu2+ + 0.0886878 L-Cysteine + 0.0253397 DATP + 0.0261638 DCTP + 0.0261638 DGTP + 0.0253397 DTTP + 0.000215957 FAD + 0.00650293 Fe2+ + 0.00756142 Fe3+ + 0.254849 L-Glutamine + 0.254849 L-Glutamate + 0.59329 Glycine + 0.208303 GTP + 47.0666 H2O + 0.0917461 L-Histidine + 0.281354 L-Isoleucine + 0.189029 Potassium + 0.436303 L-Leucine + 0.332324 L-Lysine + 0.148832 L-Methionine + 0.00840103 Magnesium + 0.000215957 5,10-Methylenetetrahydrofolate + 0.000669178 Mn2+ + 9.68419e-05 Menaquinol 8 + 0.00177318 NAD+ + 0.000432883 NADP+ + 0.179414 L-Phenylalanine + 0.214074 L-Proline + 0.000215957 Pyridoxal 5'-phosphate + 0.000215957 Riboflavin + 0.208977 L-Serine + 0.004201 Sulfate + 0.000215957 5,6,7,8-Tetrahydrofolate + 0.000215957 Thiamine diphosphate + 0.245675 L-Threonine + 0.0550478 L-Tryptophan + 0.133541 L-Tyrosine + 0.0968419 Undecaprenyl-diphospho-N-acetylmuramoyl-(N-acetylglucosamine)-L-ala-D-glu-meso-2,6-diaminopimeloyl-D-ala-D-ala + 0.139553 UTP + 0.409798 L-Valine + 0.000330231 Zinc -> 52.2462 ADP + 52.2462 H+ + 52.242 Phosphate + 0.749462 Diphosphate | cytosol | - | - | -
3 hydroxyacyl CoA dehydrogenase  acetoacetyl CoA | Acetoacetyl-CoA + H+ + NADH <-> NAD+ + S 3 Hydroxybutyryl CoA | cytosol | - | YP_351737.1 | -
3 hydroxyacyl CoA dehydratase  3 hydroxybutanoyl CoA | S 3 Hydroxybutyryl CoA <-> Crotonoyl-CoA + H2O | cytosol | - | YP_353996.1 | -
Acetohydroxy acid isomeroreductase | (S)-2-Acetolactate + H+ + NADPH -> (R)-2,3-Dihydroxy-3-methylbutanoate + NADP+ | cytosol | 1.1.1.86 | YP_351915.1 | -
3-ketoacyl-CoA thiolase | 3-Oxohexanoyl-CoA + CoA -> Acetyl-CoA + Butanoyl-CoA | cytosol | 2.3.1.9 | YP_354700.1 | -
Hydroxymethylglutaryl CoA synthase (ir) | Acetoacetyl-CoA + Acetyl-CoA + H2O -> CoA + H+ + Hydroxymethylglutaryl CoA | cytosol | 2.3.3.10 | - | -
Phosphoglucosamine mutase | D-Glucosamine 6-phosphate -> D-Glucosamine 1-phosphate | cytosol | 5.4.2.10 | YP_345268.1 | -
Phosphoglycerate kinase | 3-Phospho-D-glyceroyl phosphate + ADP <-> 3-Phospho-D-glycerate + ATP | cytosol | - | YP_352549.1 | -
Succinyldiaminopimelate transaminase | L-Glutamate + N-Succinyl-2-L-amino-6-oxoheptanedioate -> 2-Oxoglutarate + N-Succinyl-LL-2,6-diaminoheptanedioate | cytosol | 2.6.1.17 | YP_352059.1 | -
Xylose isomerase | D-Fructose -> D-Glucose | cytosol | 5.3.1.5 | YP_354261.1 | -
Cystathionine g lyase | H2O + L Cystathionine -> 2-Oxobutanoate + L-Cysteine + Ammonium | cytosol | - | YP_352978.1 | -
Cystathionine b lyase | H2O + L Cystathionine -> L-Homocysteine + Ammonium + Pyruvate | cytosol | - | YP_352978.1 | -
Cystathionine b synthase | L-Homocysteine + L-Serine -> H2O + L Cystathionine | cytosol | - | - | -

Genes: YP_352372.1, YP_354917.2, YP_345399.1, YP_352978.1, YP_353996.1, YP_354586.1, YP_354277.1, YP_351737.1, YP_351915.1, YP_354700.1, YP_345268.1, YP_352549.1, YP_352059.1, YP_354261.1